# Multi-process regulation > circadian clock system > evening element regulation > Evening Complex (EC)

Organism: Calamus simplicifolius
Source: MapMan bin assignment (PLAZA 5.0)

Multi-process regulation > circadian clock system > evening element regulation > Evening Complex (EC) > component LUX (3):
CALSI_Maker00013541, CALSI_Maker00014219, CALSI_Maker00027057

Multi-process regulation > circadian clock system > evening element regulation > Evening Complex (EC) > component ELF3 (3):
CALSI_Maker00004712, CALSI_Maker00007336, CALSI_Maker00000229

Multi-process regulation > circadian clock system > evening element regulation > Evening Complex (EC) > component ELF4 (3):
CALSI_Maker00019239, CALSI_Maker00019254, CALSI_Maker00028157

Identifier: 27.1.6.3
Parent bin: Multi-process regulation > circadian clock system > evening element regulation
Child terms with annotated genes: Multi-process regulation > circadian clock system > evening element regulation > Evening Complex (EC) > component LUX (3); Multi-process regulation > circadian clock system > evening element regulation > Evening Complex (EC) > component ELF3 (3); Multi-process regulation > circadian clock system > evening element regulation > Evening Complex (EC) > component ELF4 (3)
